A KEGG organism pathway
Organism: Planctomicrobium stercoris (Prokaryotes > Bacteria > Planctomycetota > Planctomicrobium)
Projected from a reference pathway through KEGG orthologs, so not all of it need apply to this organism.
Only part of this genome's gene assignments is listed here.

Reactions
* Acetyl-CoA <=> Acetyl phosphate. Acetyl-CoA + Orthophosphate <=> CoA + Acetyl phosphate (R00230, EC 2.3.1.8). Catalysed by putative phosphotransacetylase: pduL (SH661x_004174).

The pathway described above: Pyruvate metabolism - Planctomicrobium stercoris
KEGG pathway pstc00620
Class: Metabolism > Carbohydrate metabolism
